Organism: Macaca mulatta

Receptors in cell-cell communication lists:
1. CD151 (CD151 antigen): listed by ConnectomeDB2025; inferred from the human pair; PMID 16200075
2. CD44: listed by ConnectomeDB2025; inferred from the human pair; PMID 11825873

Ligand: MMP7